EMBL GEMs Muricauda antarctica CGMCC 1 12174: Reactions with no subsystem
Organism: Muricauda antarctica CGMCC 1 12174
25 reactions and 14 genes.

1. Alcohol dehydrogenase (propanol) (ALCD3), EC 1.1.1.202
   NAD+ + 1-Propanol <=> H+ + NADH + Propanal  (cytosol)
   Genes: WP_072882918.1

2. CYSS2, EC 2.5.1.47
   O-Acetyl-L-serine + Thiosulfate => Acetate + S-Sulfo-L-cysteine  (cytosol)
   Genes: WP_072881920.1

3. SCYSSL (SCYSSL_1)
   2 Reduced glutathione + S-Sulfo-L-cysteine <=> L-Cysteine + Oxidized glutathione + H+ + Sulfite  (cytosol)

4. Biomass reaction (Growth)
   0.000215957 10-Formyltetrahydrofolate + 0.497466 L-Alanine + 0.000215957 S-Adenosyl-L-methionine + 0.286451 L-Arginine + 0.233442 L-Asparagine + 0.233442 L-Aspartate + 52.4155 ATP + 0.00504062 Calcium + 0.00504062 Chloride + 0.000557809 CoA + 9.68419e-05 Co2+ + 0.129292 CTP + 0.000686609 Cu2+ + 0.0886878 L-Cysteine + 0.0253397 DATP + 0.0261638 DCTP + 0.0261638 DGTP + 0.0253397 DTTP + 0.000215957 FAD + 0.00650293 Fe2+ + 0.00756142 Fe3+ + 0.254849 L-Glutamine + 0.254849 L-Glutamate + 0.59329 Glycine + 0.208303 GTP + 47.0666 H2O + 0.0917461 L-Histidine + 0.281354 L-Isoleucine + 0.189029 Potassium + 0.436303 L-Leucine + 0.332324 L-Lysine + 0.148832 L-Methionine + 0.00840103 Magnesium + 0.000215957 5,10-Methylenetetrahydrofolate + 0.000669178 Mn2+ + 9.68419e-05 Menaquinol 8 + 0.00177318 NAD+ + 0.000432883 NADP+ + 0.179414 L-Phenylalanine + 0.214074 L-Proline + 0.000215957 Pyridoxal 5'-phosphate + 0.000215957 Riboflavin + 0.208977 L-Serine + 0.004201 Sulfate + 0.000215957 5,6,7,8-Tetrahydrofolate + 0.000215957 Thiamine diphosphate + 0.245675 L-Threonine + 0.0550478 L-Tryptophan + 0.133541 L-Tyrosine + 0.0968419 Undecaprenyl-diphospho-N-acetylmuramoyl-(N-acetylglucosamine)-L-ala-D-glu-meso-2,6-diaminopimeloyl-D-ala-D-ala + 0.139553 UTP + 0.409798 L-Valine + 0.000330231 Zinc => 52.2462 ADP + 52.2462 H+ + 52.242 Phosphate + 0.749462 Diphosphate  (cytosol)

5. Cysteine transaminase irreversible (CYSTAi), EC 2.6.1.3
   L-Glutamate + Mercaptopyruvate => 2-Oxoglutarate + L-Cysteine  (cytosol)

6. 3 hydroxyacyl CoA dehydratase  3 hydroxydodecanoyl CoA (ECOAH5_2)
   (S)-3-Hydroxydodecanoyl-CoA <=> H2O + Trans Dodec 2 enoyl CoA  (cytosol)

7. 3 hydroxyacyl CoA dehydrogenase  acetoacetyl CoA (HACD1_2)
   Acetoacetyl-CoA + H+ + NADH <=> NAD+ + S 3 Hydroxybutyryl CoA  (cytosol)
   Genes: WP_072882091.1 or WP_072882637.1

8. 3 hydroxyacyl CoA dehydratase  3 hydroxybutanoyl CoA (ECOAH1_2)
   S 3 Hydroxybutyryl CoA <=> Crotonoyl-CoA + H2O  (cytosol)

9. IMP cyclohydrolase (ICH), EC 3.5.4.10
   5-Formamido-1-(5-phospho-D-ribosyl)imidazole-4-carboxamide => H2O + IMP  (cytosol)
   Genes: WP_072875701.1

10. Acetohydroxy acid isomeroreductase (KARA1i), EC 1.1.1.86
   (S)-2-Acetolactate + H+ + NADPH => (R)-2,3-Dihydroxy-3-methylbutanoate + NADP+  (cytosol)
   Genes: WP_072881626.1

11. 3-ketoacyl-CoA thiolase (KAT2), EC 2.3.1.9
   3-Oxohexanoyl-CoA + CoA => Acetyl-CoA + Butanoyl-CoA  (cytosol)
   Genes: WP_072882418.1

12. Hydroxymethylglutaryl CoA synthase (ir) (HMGCOASi), EC 2.3.3.10
   Acetoacetyl-CoA + Acetyl-CoA + H2O => CoA + H+ + Hydroxymethylglutaryl CoA  (cytosol)

13. Hydroxymethylglutaryl CoA reductase (ir) (HMGCOARi), EC 1.1.1.34
   2 H+ + 2 NADPH + Hydroxymethylglutaryl CoA => CoA + 2 NADP+ + R Mevalonate  (cytosol)
   Genes: WP_072875730.1

14. 3-ketoacyl-CoA thiolase (KAT3), EC 2.3.1.9
   3-Oxooctanoyl-CoA + CoA => Acetyl-CoA + Hexanoyl-CoA (n-C6:0CoA)  (cytosol)
   Genes: WP_072882418.1

15. 3-ketoacyl-CoA thiolase (KAT4), EC 2.3.1.9
   3-Oxodecanoyl-CoA + CoA => Acetyl-CoA + Octanoyl-CoA (n-C8:0CoA)  (cytosol)
   Genes: WP_072882418.1

16. 3-ketoacyl-CoA thiolase (KAT5), EC 2.3.1.9
   3-Oxododecanoyl-CoA + CoA => Acetyl-CoA + Decanoyl-CoA (n-C10:0CoA)  (cytosol)
   Genes: WP_072882418.1

17. 3-ketoacyl-CoA thiolase (KAT6), EC 2.3.1.9
   3-Oxotetradecanoyl-CoA + CoA => Acetyl-CoA + Dodecanoyl-CoA (n-C12:0CoA)  (cytosol)
   Genes: WP_072882418.1

18. 3-ketoacyl-CoA thiolase (KAT7), EC 2.3.1.9
   3-Oxohexadecanoyl-CoA + CoA => Acetyl-CoA + Tetradecanoyl-CoA (n-C14:0CoA)  (cytosol)
   Genes: WP_072882418.1

19. Phosphoglycerate kinase (PGK_1)
   3-Phospho-D-glyceroyl phosphate + ADP <=> 3-Phospho-D-glycerate + ATP  (cytosol)
   Genes: WP_072876502.1

20. Phosphoglycerate mutase (PGM_1), EC 5.4.2.12
   3-Phospho-D-glycerate <=> D-Glycerate 2-phosphate  (cytosol)
   Genes: WP_072878662.1

21. PPGKr, EC 3.1.3.9
   D-Glucose 6-phosphate + H2O => D-Glucose + Phosphate  (cytosol)
   Genes: WP_072877045.1

22. L-alanine dehydrogenase (ALAD_syn), EC 1.4.1.1
   H+ + NADH + Ammonium + Pyruvate => L-Alanine + H2O + NAD+  (cytosol)
   Genes: WP_072876827.1

23. Cystathionine g lyase (CYSTGL_1)
   H2O + L Cystathionine => 2-Oxobutanoate + L-Cysteine + Ammonium  (cytosol)
   Genes: WP_072876159.1

24. Cystathionine b lyase (CYSTL_1)
   H2O + L Cystathionine => L-Homocysteine + Ammonium + Pyruvate  (cytosol)
   Genes: WP_072879230.1

25. Cystathionine b synthase (CYSTS_2)
   L-Homocysteine + L-Serine => H2O + L Cystathionine  (cytosol)

Genes: WP_072876827.1, WP_072882918.1, WP_072881920.1, WP_072876159.1, WP_072879230.1, WP_072882091.1, WP_072882637.1, WP_072875730.1, WP_072875701.1, WP_072881626.1, WP_072882418.1, WP_072876502.1, WP_072878662.1, WP_072877045.1